Polypeptide chain elongation in Flagellimonas maritima

Class: Protein biosynthesis. Proteins placed by automatic annotation (unreviewed entries).

Other members. Genes: efp (HME9304_03067, A0A2Z4LVR3)
